Organism: Oryza sativa ssp. japonica
Source: MapMan bin assignment (PLAZA 5.0)

Genes assigned to this bin (5):
- LOC4340350 (UDP-glucuronate 4-epimerase 1)
- LOC4330975 (UDP-glucuronate 4-epimerase 1)
- LOC4332258 (UDP-glucuronate 4-epimerase 3)
- LOC4347499 (UDP-glucuronate 4-epimerase 6)
- LOC4346094 (UDP-glucuronate 4-epimerase 6)

MapMan bin: Carbohydrate metabolism > nucleotide sugar biosynthesis > UDP-D-galacturonic acid biosynthesis > UDP-D-glucuronic acid 4-epimerase
Identifier: 3.13.4.1
Parent bin: Carbohydrate metabolism > nucleotide sugar biosynthesis > UDP-D-galacturonic acid biosynthesis
